# glycogen degradation pathway

Organism: Pan paniscus
Source: Rat Genome Database Pathway Ontology annotations
Evidence codes: ISO sequence orthology

Those metabolic reactions involved in the breakdown of glycogen to glucose-6-phosphate. Glucose-6-phosphate can then be dephosphorylated to glucose or it can be utilized via glycolysis for energy production; an alternative pathway of G6P utilization is the oxidative phase of the pentose phosphate shunt. A small percentage of glucose-6-phosphate can be converted to hexosamines.

Genes annotated directly (23):
- AGL (amylo-alpha-1,6-glucosidase and 4-alpha-glucanotransferase): ISO PMID:11766064
- CALM1 (calmodulin 1): ISO PMID:10487978
- CALM2 (calmodulin 2): ISO PMID:10487978
- CALM3 (calmodulin 3): ISO PMID:10487978
- PGM1 (phosphoglucomutase 1): ISO PMID:9549096
- PGM2 (phosphoglucomutase 2): ISO PMID:9549096
- PGM3 (phosphoglucomutase 3): ISO PMID:9549096
- PHKA1 (phosphorylase kinase regulatory subunit alpha 1): ISO PMID:10487978
- PHKA2 (phosphorylase kinase regulatory subunit alpha 2): ISO PMID:10487978
- PHKB (phosphorylase kinase regulatory subunit beta): ISO PMID:10487978
- PHKG1 (phosphorylase kinase catalytic subunit gamma 1): ISO PMID:10487978
- PHKG2 (phosphorylase kinase catalytic subunit gamma 2): ISO PMID:10487978
- PPP1CA (protein phosphatase 1 catalytic subunit alpha): ISO PMID:14715909; ISO PMID:7720853
- PPP1CB (protein phosphatase 1 catalytic subunit beta): ISO PMID:14715909; ISO PMID:7720853
- PPP1CC (protein phosphatase 1 catalytic subunit gamma): ISO PMID:14715909
- PPP1R3A (protein phosphatase 1 regulatory subunit 3A): ISO PMID:14715909
- PPP1R3B (protein phosphatase 1 regulatory subunit 3B): ISO PMID:11716774; ISO PMID:14715909
- PPP1R3C (protein phosphatase 1 regulatory subunit 3C): ISO PMID:11716774
- PPP1R3D (protein phosphatase 1 regulatory subunit 3D): ISO PMID:11716774
- PPP1R3E (protein phosphatase 1 regulatory subunit 3E): ISO PMID:15752363
- PYGB (glycogen phosphorylase B): ISO PMID:11340058
- PYGL (glycogen phosphorylase L): ISO PMID:11340058; ISO PMID:15138155
- PYGM (glycogen phosphorylase, muscle associated): ISO PMID:11340058; ISO PMID:11692172

Identifier: PW:0000534
Parent terms: is a glycogen metabolic pathway; is a glucose biosynthesis pathway
